Arginine biosynthesis - Azospirillum humicireducens
KEGG pathway ahu00220
Organism: Azospirillum humicireducens (Prokaryotes > Bacteria > Alphaproteobacteria > Azospirillum)
The steps and any description are KEGG's general ones. This genome's genes are matched to them by orthology.
Class: Metabolism > Amino acid metabolism

[Ornithine biosynthesis, glutamate => ornithine (module M00028, complete in this genome)]
1) L-Glutamate => N-Acetyl-L-glutamate. Acetyl-CoA + L-Glutamate <=> CoA + N-Acetyl-L-glutamate (R00259, EC 2.3.1.1). Catalysed by glutamate N-acetyltransferase / amino-acid N-acetyltransferase: A6A40_00860.
2) N-Acetyl-L-glutamate => N-Acetyl-L-glutamate 5-phosphate. ATP + N-Acetyl-L-glutamate <=> ADP + N-Acetyl-L-glutamate 5-phosphate (R02649, EC 2.7.2.8). Catalysed by acetylglutamate kinase: argB (A6A40_01570).
3) N-Acetyl-L-glutamate 5-phosphate => N-Acetyl-L-glutamate 5-semialdehyde. N-Acetyl-L-glutamate 5-semialdehyde + Orthophosphate + NADP+ <=> N-Acetyl-L-glutamate 5-phosphate + NADPH + H+ (R03443, EC 1.2.1.38). Catalysed by N-acetyl-gamma-glutamyl-phosphate reductase: A6A40_19425.
4) N-Acetyl-L-glutamate 5-semialdehyde => N-Acetylornithine. N-Acetylornithine + 2-Oxoglutarate <=> N-Acetyl-L-glutamate 5-semialdehyde + L-Glutamate (R02283, EC 2.6.1.11). Catalysed by acetylornithine/N-succinyldiaminopimelate aminotransferase: A6A40_01085.
5) N-Acetylornithine => L-Ornithine. N-Acetylornithine + H2O <=> Acetate + L-Ornithine (R00669, EC 3.5.1.16). Catalysed by acetylornithine deacetylase: argE (A6A40_18590), A6A40_27900. Alternatively: N-Acetylornithine + L-Glutamate <=> L-Ornithine + N-Acetyl-L-glutamate (R02282, EC 2.3.1.35). Catalysed by glutamate N-acetyltransferase / amino-acid N-acetyltransferase: A6A40_00860.

[Arginine biosynthesis, ornithine => arginine (module M00844, complete in this genome)]
1) Carbamoyl phosphate + L-Ornithine => L-Citrulline. Carbamoyl phosphate + L-Ornithine <=> Orthophosphate + L-Citrulline (R01398, EC 2.1.3.3). Catalysed by ornithine carbamoyltransferase: argF (A6A40_01080).
2) L-Citrulline + L-Aspartate => N-(L-Arginino)succinate. ATP + L-Citrulline + L-Aspartate <=> AMP + Diphosphate + N-(L-Arginino)succinate (R01954, EC 6.3.4.5). Catalysed by argininosuccinate synthase: A6A40_11020.
3) N-(L-Arginino)succinate => L-Arginine + Fumarate. N-(L-Arginino)succinate <=> Fumarate + L-Arginine (R01086, EC 4.3.2.1). Catalysed by argininosuccinate lyase: argH (A6A40_26510).

[Ornithine-ammonia cycle (module M00978, partly present)]
1) Ammonia => L-Glutamine. ATP + L-Glutamate + Ammonia <=> ADP + Orthophosphate + L-Glutamine (R00253, EC 6.3.1.2). Catalysed by glutamine synthetase: glnA (A6A40_07690), A6A40_27635.
2) L-Glutamine => Carbamoyl phosphate. 2 ATP + L-Glutamine + HCO3- + H2O <=> 2 ADP + Orthophosphate + L-Glutamate + Carbamoyl phosphate (R00575, EC 6.3.5.5). Catalysed by carbamoyl-phosphate synthase large subunit: A6A40_00540; carbamoyl-phosphate synthase small subunit: A6A40_03750.
3) Carbamoyl phosphate => L-Citrulline. Reaction R01398 (argF), as in step 1 of module M00844.
4) L-Citrulline => N-(L-Arginino)succinate. Reaction R01954 (A6A40_11020), as in step 2 of module M00844.
5) N-(L-Arginino)succinate => L-Arginine. Reaction R01086 (argH), as in step 3 of module M00844.
6) L-Arginine => CO2 + Ammonia. Reaction R13308. No gene is listed for this step.

[Further reactions]
- N-Acetyl-L-citrulline => L-Citrulline. N-Acetyl-L-citrulline + H2O <=> Acetate + L-Citrulline (R09107, EC 3.5.1.16). Catalysed by acetylornithine deacetylase: argE, A6A40_27900.
- L-Arginine => L-Ornithine + Urea. L-Arginine + H2O <=> L-Ornithine + Urea (R00551, EC 3.5.3.1). Catalysed by arginase: rocF (A6A40_15365).
- L-Glutamate <=> Ammonia. L-Glutamate + NAD+ + H2O <=> 2-Oxoglutarate + Ammonia + NADH + H+ (R00243, EC 1.4.1.2). Catalysed by glutamate dehydrogenase: A6A40_19635.
- L-Glutamine => Ammonia. L-Glutamine + H2O <=> L-Glutamate + Ammonia (R00256, EC 3.5.1.2, 6.3.5.5). Catalysed by carbamoyl-phosphate synthase large subunit: A6A40_00540; carbamoyl-phosphate synthase small subunit: A6A40_03750; phosphoribosylformylglycinamidine synthase subunit PurQ / glutaminase: A6A40_09230.
- Urea => Ammonia + HCO3-. Urea + 2 H2O <=> HCO3- + 2 Ammonia (R13420, EC 3.5.1.5). Catalysed by urease subunit alpha: ureC (A6A40_08795); urease subunit beta: A6A40_08800; urease subunit gamma: A6A40_08805.

[Modules complete in this genome]
- Ornithine biosynthesis, glutamate => ornithine (M00028)
- Arginine biosynthesis, ornithine => arginine (M00844)
